A KEGG organism pathway
Organism: Microlunatus sp. Gsoil 973 (Prokaryotes > Bacteria > Actinomycetota > Microlunatus)
Genes are placed on KEGG's reference pathway by orthology. The organism may not use every step.

## Reactions
  Isopenicillin N <=> Penicillin N (R04147, EC 5.1.1.17). Catalysed by isopenicillin-N epimerase: GJV80_09610.
  Cephalosporin C => Deacetylcephalosporin C. Cephalosporin C + H2O <=> Deacetylcephalosporin C + Acetate (R03062, EC 3.1.1.41). Catalysed by cephalosporin-C deacetylase: GJV80_14795, GJV80_17955.
  Penicillin => 6-Aminopenicillanate. Penicillin + H2O <=> Carboxylate + 6-Aminopenicillanate (R02170, EC 3.5.1.11). Catalysed by penicillin G amidase: GJV80_12340, GJV80_13245.

Name of this pathway: Penicillin and cephalosporin biosynthesis - Microlunatus sp. Gsoil 973
KEGG pathway micg00311
Class: Metabolism > Biosynthesis of other secondary metabolites
